L-isoleucine biosynthesis in Bradyrhizobium centrolobii

Class: Amino-acid biosynthesis. Proteins placed by automatic annotation (unreviewed entries).

Sub-pathway: 2-oxobutanoate from pyruvate
Step 1 of 3: (R)-citramalate synthase (EC 2.3.3.21). Genes: AYJ54_28985 (A0A176YA28)
  pyruvate + acetyl-CoA + H2O = (3R)-citramalate + CoA + H(+) [RHEA:19045]

Sub-pathway: L-isoleucine from 2-oxobutanoate
Step 1 of 4: acetolactate synthase (EC 2.2.1.6). Genes: AYJ54_23350 (A0A176YEC3), AYJ54_23340 (A0A176YEH1)
  2 pyruvate + H(+) = (2S)-2-acetolactate + CO2 [RHEA:25249]
Step 2 of 4: ketol-acid reductoisomerase (NADP(+)) (EC 1.1.1.86); ketol-acid reductoisomerase [NAD(P)(+)] (EC 1.1.1.383). Genes: ilvC (AYJ54_23320, A0A176YF78)
  (2R)-2,3-dihydroxy-3-methylbutanoate + NADP(+) = (2S)-2-acetolactate + NADPH + H(+) [RHEA:22068]
  (2R,3R)-2,3-dihydroxy-3-methylpentanoate + NADP(+) = (S)-2-ethyl-2-hydroxy-3-oxobutanoate + NADPH + H(+) [RHEA:13493]
Step 3 of 4: dihydroxy-acid dehydratase (EC 4.2.1.9). Genes: ilvD (AYJ54_33940, A0A176Y7C4), ilvD (AYJ54_29180, A0A176Y9C4), ilvD (AYJ54_02765, A0A176YIV4)
  (2R)-2,3-dihydroxy-3-methylbutanoate = 3-methyl-2-oxobutanoate + H2O [RHEA:24809]
  (2R,3R)-2,3-dihydroxy-3-methylpentanoate = (S)-3-methyl-2-oxopentanoate + H2O [RHEA:27694]
Step 4 of 4: branched-chain-amino-acid transaminase (EC 2.6.1.42). Genes: AYJ54_21775 (A0A176YGE9)
  L-isoleucine + 2-oxoglutarate = (S)-3-methyl-2-oxopentanoate + L-glutamate [RHEA:24801]
  L-leucine + 2-oxoglutarate = 4-methyl-2-oxopentanoate + L-glutamate [RHEA:18321]
  L-valine + 2-oxoglutarate = 3-methyl-2-oxobutanoate + L-glutamate [RHEA:24813]
Step 4 of 4: branched-chain-amino-acid transaminase (EC 2.6.1.42). Genes: ilvE (AYJ54_21770, A0A176YFI6)
  L-valine + 2-oxoglutarate = 3-methyl-2-oxobutanoate + L-glutamate [RHEA:24813]
  L-isoleucine + 2-oxoglutarate = (S)-3-methyl-2-oxopentanoate + L-glutamate [RHEA:24801]
  L-leucine + 2-oxoglutarate = 4-methyl-2-oxopentanoate + L-glutamate [RHEA:18321]
